Type V secretion system in Robiginitalea biformata HTCC2501

Genome GCF_000024125.1 (Bacteroidota); 3 of 4 orthologous groups present.

- FhaC, Two-partner (type Vb) secretion system  protein, HlyB/FhaC/ShlB/HecB family (COG2831): RB2501_RS05120 (WP_015753692.1, 1242 aa)
- TamB, Autotransporter translocation and assembly protein TamB (COG2911): RB2501_RS09655 (WP_015754609.1, 1526 aa)
- Hia, Type Vc autotransporter adhesin, Ata/Hia family (COG5295): RB2501_RS14420 (WP_148214396.1, 3139 aa)
Not found in this genome: EstA (COG5571)
